Organism: Pomatorhinus ruficollis. Proteins placed by automatic annotation (unreviewed entries).

Sub-pathway: 7,8-dihydroneopterin triphosphate from GTP
Step 1 of 1: GTP cyclohydrolase I (EC 3.5.4.16). Genes: Gch1 (PORRUF_R06329, A0A7L4J251)
  GTP + H2O = 7,8-dihydroneopterin 3'-triphosphate + formate + H(+) [RHEA:17473]

Pathway: 7,8-dihydroneopterin triphosphate biosynthesis (cofactor biosynthesis) in Pomatorhinus ruficollis.
